A KEGG organism pathway
Organism: Dasypus novemcinctus (nine-banded armadillo) (Eukaryotes > Animals > Mammals > other Eutheria)
The steps and any description are KEGG's general ones. This genome's genes are matched to them by orthology.

## Genes
GTF2A2 (101411968): transcription initiation factor IIA subunit 2 [K03123]
101411992: TATA-box-binding protein [K03120]
ERCC2 (101412101): TFIIH basal transcription factor complex helicase XPD subunit [K10844; EC 5.6.2.3]
ERCC3 (101412766): TFIIH basal transcription factor complex helicase XPB subunit [K10843; EC 5.6.2.4]
GTF2E1 (101413377): general transcription factor IIE subunit 1 [K03136]
TAF13 (101413680): transcription initiation factor TFIID subunit 13 [K03127]
TAF6L (101415182): TAF6-like RNA polymerase II p300/CBP-associated factor-associated factor 65 kDa subunit 6L [K03131]
VARS2 (101416828): LOW QUALITY PROTEIN: general transcription factor IIH subunit 4 [K03144]
101416875: transcription initiation factor TFIID subunit 13-like [K03127]
TAF1 (101417992): transcription initiation factor TFIID subunit 1 isoform X2 [K03125; EC 2.3.1.48, 2.7.11.1]
101418218: transcription initiation factor TFIID subunit 13 [K03127]
TAF5 (101422250): transcription initiation factor TFIID subunit 5 [K03130]
TAF3 (101422314): transcription initiation factor TFIID subunit 3 [K14650]
TAF4 (101422507): transcription initiation factor TFIID subunit 4 [K03129]
101422608: TATA-box-binding protein-like [K03120]
GTF2H5 (101422828): general transcription factor IIH subunit 5 [K10845]
GTF2F1 (101423153): LOW QUALITY PROTEIN: general transcription factor IIF subunit 1 [K03138]
TAF7L (101425101): transcription initiation factor TFIID subunit 7-like [K03132]
TBPL1 (101426177): TATA box-binding protein-like protein 1 [K03120]
TAF8 (101426269): transcription initiation factor TFIID subunit 8 isoform X4 [K14649]
TAF10 (101430140): transcription initiation factor TFIID subunit 10 [K03134]
GTF2E2 (101431089): LOW QUALITY PROTEIN: transcription initiation factor IIE subunit beta [K03137]
TAF5L (101432052): TAF5-like RNA polymerase II p300/CBP-associated factor-associated factor 65 kDa subunit 5L [K03130]
TAF2 (101432283): transcription initiation factor TFIID subunit 2 isoform X1 [K03128]
GTF2B (101433529): transcription initiation factor IIB [K03124]
TAF9B (101433553): transcription initiation factor TFIID subunit 9B [K03133]
STON1 (101433996): TFIIA-alpha and beta-like factor isoform X1 [K03122]
TBP (101435274): LOW QUALITY PROTEIN: TATA-box-binding protein [K03120]
GTF2H1 (101436367): general transcription factor IIH subunit 1 isoform X1 [K03141]
TAF15 (101437040): TATA-binding protein-associated factor 2N isoform X1 [K14651]
CDK7 (101438903): cyclin-dependent kinase 7 [K02202; EC 2.7.11.22, 2.7.11.23]
TAF11 (101439027): transcription initiation factor TFIID subunit 11 [K03135]
GTF2F2 (101440549): general transcription factor IIF subunit 2 [K03139; EC 5.6.2.-]
MNAT1 (101440968): CDK-activating kinase assembly factor MAT1 [K10842]
GTF2H3 (101441007): general transcription factor IIH subunit 3 isoform X1 [K03143]
TAF6 (101441578): transcription initiation factor TFIID subunit 6 [K03131]
GTF2A1 (101441696): transcription initiation factor IIA subunit 1 [K03122]
GTF2I (101442881): general transcription factor II-I isoform X1 [K03121]
TBPL2 (101442886): TATA box-binding protein-like protein 2 [K03120]
TAF4B (101443108): transcription initiation factor TFIID subunit 4B isoform X1 [K03129]
TAF9 (101443111): transcription initiation factor TFIID subunit 9 [K14535]
TAF12 (101445577): transcription initiation factor TFIID subunit 12 [K03126]
CCNH (101446627): cyclin-H [K06634]
TAF7 (101447065): transcription initiation factor TFIID subunit 7 [K03132]
GTF2H2 (101447295): general transcription factor IIH subunit 2 isoform X1 [K03142]

Name of this pathway: Basal transcription factors - Dasypus novemcinctus (nine-banded armadillo)
KEGG pathway dnm03022
Class: Genetic Information Processing > Transcription

## Related pathways
RNA polymerase; Nucleotide excision repair
